Pathway: Glycine, serine and threonine metabolism - Mariniblastus fucicola
KEGG pathway mff00260
Organism: Mariniblastus fucicola (Prokaryotes > Bacteria > Planctomycetota > Mariniblastus)
Projected from a reference pathway through KEGG orthologs, so not all of it need apply to this organism.
Class: Metabolism > Amino acid metabolism

Serine is derived from 3-phospho-D-glycerate, an intermediate of glycolysis, and glycine is derived from serine. Threonine is an essential amino acid, which animals cannot synthesize. In bacteria and plants, threonine is derived from aspartate.

Glycine cleavage system (module M00621, complete in this genome)
1) Glycine + Lipoylprotein <=> [Protein]-S8-aminomethyldihydrolipoyllysine + CO2 (R03425, EC 1.4.4.2). Catalysed by glycine cleavage system P protein (glycine dehydrogenase): gcvP (MFFC18_37070).
2) [Protein]-S8-aminomethyldihydrolipoyllysine + Tetrahydrofolate <=> Dihydrolipoylprotein + 5,10-Methylenetetrahydrofolate + Ammonia (R04125, EC 2.1.2.10). Catalysed by glycine cleavage system T protein (aminomethyltransferase): gcvT_1 (MFFC18_17680), gcvT_2 (MFFC18_37090).
3) Dihydrolipoylprotein => Lipoylprotein. Dihydrolipoylprotein + NAD+ <=> Lipoylprotein + NADH + H+ (R03815, EC 1.8.1.4). Catalysed by dihydrolipoyl dehydrogenase: lpdA (MFFC18_10780), lpd (MFFC18_16400).
4) From the substrate of step 2: Glycine + Tetrahydrofolate => Ammonia + 5,10-Methylenetetrahydrofolate. Glycine + Tetrahydrofolate + NAD+ <=> 5,10-Methylenetetrahydrofolate + Ammonia + CO2 + NADH + H+ (R01221, EC 1.4.1.27). Catalysed by glycine cleavage system P protein (glycine dehydrogenase): gcvP; dihydrolipoyl dehydrogenase: lpdA, lpd; glycine cleavage system T protein (aminomethyltransferase): gcvT_1, gcvT_2; glycine cleavage system H protein: gcvH_1 (MFFC18_04520), gcvH_2 (MFFC18_37080).

Threonine biosynthesis, aspartate => homoserine => threonine (module M00018, partly present)
1) L-Aspartate => 4-Phospho-L-aspartate. ATP + L-Aspartate <=> ADP + 4-Phospho-L-aspartate (R00480, EC 2.7.2.4). Catalysed by aspartate kinase: ask (MFFC18_10890).
2) 4-Phospho-L-aspartate => L-Aspartate 4-semialdehyde. L-Aspartate 4-semialdehyde + Orthophosphate + NADP+ <=> 4-Phospho-L-aspartate + NADPH + H+ (R02291, EC 1.2.1.11). Catalysed by aspartate-semialdehyde dehydrogenase: asd (MFFC18_41920).
3) L-Aspartate 4-semialdehyde <=> L-Homoserine. L-Homoserine + NAD+ <=> L-Aspartate 4-semialdehyde + NADH + H+ (R01773, EC 1.1.1.3). Catalysed by homoserine dehydrogenase: hom (MFFC18_36540). Alternatively: L-Homoserine + NADP+ <=> L-Aspartate 4-semialdehyde + NADPH + H+ (R01775, EC 1.1.1.3). Catalysed by homoserine dehydrogenase: hom.
4) L-Homoserine => O-Phospho-L-homoserine. Reaction R01771. No gene is listed for this step.
5) O-Phospho-L-homoserine => L-Threonine. O-Phospho-L-homoserine + H2O <=> L-Threonine + Orthophosphate (R01466, EC 4.2.3.1). Catalysed by threonine synthase: thrC (MFFC18_41570).

Betaine degradation, bacteria, betaine => pyruvate (module M00975, partly present)
1) Betaine => N,N-Dimethylglycine. Reaction R13016. No gene is listed for this step.
2) N,N-Dimethylglycine => Sarcosine. Reaction R01564 or R01565 or R13028. No gene is listed for this step.
3) Sarcosine => Glycine. Sarcosine + H2O + Oxygen <=> Glycine + Formaldehyde + Hydrogen peroxide (R00610, EC 1.5.3.1). Catalysed by sarcosine oxidase: soxA (MFFC18_36140).
4) Glycine <=> L-Serine. 5,10-Methylenetetrahydrofolate + Glycine + H2O <=> Tetrahydrofolate + L-Serine (R00945, EC 2.1.2.1). Catalysed by glycine hydroxymethyltransferase: glyA (MFFC18_00280).
5) L-Serine => Pyruvate. L-Serine <=> Pyruvate + Ammonia (R00220, EC 4.3.1.17, 4.3.1.19). Catalysed by L-serine dehydratase: sdhA (MFFC18_43460), tdcG (MFFC18_51900); threonine dehydratase: ilvA (MFFC18_34770).

Serine biosynthesis, glycerate-3P => serine (module M00020, partly present)
1) 3-Phospho-D-glycerate <=> 3-Phosphonooxypyruvate. 3-Phospho-D-glycerate + NAD+ <=> 3-Phosphonooxypyruvate + NADH + H+ (R01513, EC 1.1.1.95). Catalysed by D-3-phosphoglycerate dehydrogenase / 2-oxoglutarate reductase: serA_1 (MFFC18_06850), serA_2 (MFFC18_37120).
2) 3-Phosphonooxypyruvate <=> O-Phospho-L-serine. O-Phospho-L-serine + 2-Oxoglutarate <=> 3-Phosphonooxypyruvate + L-Glutamate (R04173, EC 2.6.1.52). Catalysed by phosphoserine aminotransferase: serC (MFFC18_37130).
3) O-Phospho-L-serine => L-Serine. Reaction R00582. No gene is listed for this step.

Further reactions
* L-Threonine <=> Glycine. L-Threonine <=> Glycine + Acetaldehyde (R00751, EC 4.1.2.48). Catalysed by threonine aldolase: ltaA (MFFC18_31140).
* Glycine <=> L-2-Amino-3-oxobutanoic acid. Acetyl-CoA + Glycine <=> CoA + L-2-Amino-3-oxobutanoic acid (R00371, EC 2.3.1.29). Catalysed by glycine C-acetyltransferase: kbl (MFFC18_07690).
* Glycine <=> L-Allothreonine. L-Allothreonine <=> Glycine + Acetaldehyde (R06171, EC 4.1.2.48). Catalysed by threonine aldolase: ltaA.
* L-Threonine => 2-Oxobutanoate. L-Threonine <=> 2-Oxobutanoate + Ammonia (R00996, EC 4.3.1.19). Catalysed by threonine dehydratase: ilvA.
* L-Threonine => L-2-Amino-3-oxobutanoic acid. L-Threonine + NAD+ <=> L-2-Amino-3-oxobutanoic acid + NADH + H+ (R01465, EC 1.1.1.103). Catalysed by threonine 3-dehydrogenase: tdh (MFFC18_07700).
* L-Serine => L-Tryptophan. L-Serine + Indoleglycerol phosphate <=> L-Tryptophan + D-Glyceraldehyde 3-phosphate + H2O (R02722, EC 4.2.1.20). Catalysed by tryptophan synthase alpha chain: trpA (MFFC18_04330); tryptophan synthase beta chain: trpB (MFFC18_04360).
* D-Glycerate <=> Hydroxypyruvate. D-Glycerate + NAD+ <=> Hydroxypyruvate + NADH + H+ (R01388, EC 1.1.1.29). Catalysed by glycerate dehydrogenase: hprA (MFFC18_19750).
* D-Glycerate => 2-Phospho-D-glycerate. D-Glycerate + ATP <=> 2-Phospho-D-glycerate + ADP (R08572, EC 2.7.1.165). Catalysed by glycerate 2-kinase: ttuD (MFFC18_16520).
* 2-Phospho-D-glycerate <=> 3-Phospho-D-glycerate (R01518, EC 5.4.2.12). Catalysed by 2,3-bisphosphoglycerate-independent phosphoglycerate mutase: gpmI (MFFC18_50070); 2,3-bisphosphoglycerate-independent phosphoglycerate mutase: MFFC18_36530.

Modules complete in this genome
* Glycine cleavage system (M00621)
